Pathway: Vancomycin resistance - Ensifer adhaerens OV14
KEGG pathway ead01502
Organism: Ensifer adhaerens OV14 (Prokaryotes > Bacteria > Alphaproteobacteria > Ensifer)
Derived from the reference map by orthology, which does not show that the pathway is active here.
Class: Human Diseases > Drug resistance: antimicrobial

Genes:
- ddlB (OV14_3577): D-alanine--D-alanine ligase [K01921; EC 6.3.2.4]
- ddlB (OV14_b0021): D-alanine--D-alanine ligase [K01921; EC 6.3.2.4]
- OV14_2147: alanine racemase [K01775; EC 5.1.1.1]
- murF (OV14_3586): putative UDP-N-acetylmuramoyl-tripeptide--D-alanyl-D-alanineligase [K01929; EC 6.3.2.10]
- mraY (OV14_3585): Phospho-N-acetylmuramoyl-pentapeptide-transferase [K01000; EC 2.7.8.13]
- murG (OV14_3582): UDP-N-acetylglucosamine--N-acetylmuramyl-(pentapeptide)pyrophosphoryl-undecaprenol N-acetylglucosamine transferase [K02563; EC 2.4.1.227]
